Pathway: Selenocompound metabolism - Magnetococcus marinus
KEGG pathway mgm00450
Organism: Magnetococcus marinus (Prokaryotes > Bacteria > other Pseudomonadota > Magnetococcus)
Derived from the reference map by orthology, which does not show that the pathway is active here.
Class: Metabolism > Metabolism of other amino acids

Reactions:
- Hydrogen selenide => Selenophosphoric acid. ATP + Hydrogen selenide + H2O <=> AMP + Selenophosphoric acid + Orthophosphate (R03595, EC 2.7.9.3). Catalysed by selenide, water dikinase: Mmc1_2385.
- Selenate => Adenylyl selenate. ATP + Selenate <=> Diphosphate + Adenylyl selenate (R04929, EC 2.7.7.4). Catalysed by bifunctional enzyme CysN/CysC: Mmc1_1018; sulfate adenylyltransferase subunit 2: Mmc1_1017.
- Selenohomocysteine => L-Selenomethionine. Selenohomocysteine + 5-Methyltetrahydropteroyltri-L-glutamate <=> L-Selenomethionine + Tetrahydropteroyltri-L-glutamate (R09365, EC 2.1.1.13). Catalysed by 5-methyltetrahydrofolate--homocysteine methyltransferase: Mmc1_3690.
- L-Selenomethionine => Methaneselenol. L-Selenomethionine + H2O <=> Methaneselenol + Ammonia + 2-Oxobutanoate (R04770, EC 4.4.1.11). Catalysed by methionine-gamma-lyase: Mmc1_0771.
- L-Selenomethionine => Selenomethionyl-tRNA(Met). ATP + L-Selenomethionine + tRNA(Met) <=> AMP + Diphosphate + Selenomethionyl-tRNA(Met) (R04773, EC 6.1.1.10). Catalysed by methionyl-tRNA synthetase: Mmc1_1856.
- Selenite => Hydrogen selenide. Hydrogen selenide + 3 NADP+ + 3 H2O <=> Selenite + 3 NADPH + 5 H+ (R03596, EC 1.8.1.9). Catalysed by thioredoxin reductase (NADPH): Mmc1_0414.
- Methylselenic acid => Methaneselenol. 2 NADPH + 2 H+ + Methylselenic acid <=> 2 NADP+ + 2 H2O + Methaneselenol (R09372, EC 1.8.1.9). Catalysed by thioredoxin reductase (NADPH): Mmc1_0414.
